L-kynurenine degradation in Bordetella genomosp. 5

Class: Amino-acid degradation. Proteins placed by automatic annotation (unreviewed entries).

Sub-pathway: L-alanine and anthranilate from L-kynurenine
Step 1 of 1: kynureninase (EC 3.7.1.3). Genes: kynU (CAL25_23990, A0A261T2E2)
  3-hydroxy-L-kynurenine + H2O = 3-hydroxyanthranilate + L-alanine + H(+) [RHEA:25143]
  L-kynurenine + H2O = anthranilate + L-alanine + H(+) [RHEA:16813]
